Gut microbiome atlas model msp_0224: Glutathione metabolism
Organism: Prevotella copri 2 (metagenomic species pangenome msp_0224)
8 reactions.
The model file names no subsystems; reactions are grouped by the subsystem or pathway that their identifiers have in BiGG, VMH, KEGG or MetaCyc, so a group may be only a fragment of its pathway.

- NADP + Isocitrate => NADPH + CO2 + 2-Oxoglutarate in the cytosol. Isocitrate:NADP+ oxidoreductase (decarboxylating) (EC 1.1.1.42), no gene assigned.
- NADPH + H+ + Oxidized glutathione => NADP + 2 GSH in the cytosol. glutathione:NADP+ oxidoreductase (EC 1.6.4.2, 1.8.1.7), no gene assigned.
- H2O2 + 2 GSH => 2 H2O + Oxidized glutathione in the cytosol. Glutathione:hydrogen-peroxide oxidoreductase (EC 1.11.1.9), no gene assigned.
- H2O + GSH <=> L-Glutamate + Cys-Gly in the cytosol. glutathione hydralase (periplasmic) (EC 2.3.2.2, 3.4.11.4), no gene assigned.
- ATP + L-Glutamate + L-Cysteine => ADP + Phosphate + H+ + gamma-Glutamylcysteine in the cytosol. L-Glutamate:L-cysteine gamma-ligase (ADP-forming) (EC 6.3.2.2), no gene assigned.
- H2O + Cys-Gly <=> Glycine + L-Cysteine in the cytosol. membrane alanyl aminopeptidase (EC 3.4.11.2, 3.4.11.1, 3.4.11.23, 3.4.13.3), no gene assigned.
- H2O + 2'-Deoxyribonucleoside diphosphate + Tryparedoxin disulfide => 2 H+ + Ribonucleoside diphosphate + Tryparedoxin in the cytosol. 2'-deoxyribonucleoside-diphosphate:tryparedoxin-disulfide (EC 1.17.4.1), no gene assigned.
- TSH + Ribonucleoside diphosphate => H2O + TSST + 2'-Deoxyribonucleoside diphosphate in the cytosol. 2'-deoxyribonucleoside-diphosphate:trypanothione-disulfide (EC 1.17.4.1), no gene assigned.